A KEGG organism pathway
Organism: Sulfurovum sp. NBC37-1 (Prokaryotes > Bacteria > Campylobacterota > Sulfurovum)
Derived from the reference map by orthology, which does not show that the pathway is active here.

[Reaction sequence 1]
1. D-Ribulose 5-phosphate <=> D-Arabinose 5-phosphate. D-Arabinose 5-phosphate <=> D-Ribulose 5-phosphate (R01530, EC 5.3.1.13). Catalysed by arabinose-5-phosphate isomerase: SUN_2364.
2. D-Arabinose 5-phosphate => 3-Deoxy-D-manno-octulosonate 8-phosphate. 3-Deoxy-D-manno-octulosonate 8-phosphate + Orthophosphate <=> Phosphoenolpyruvate + D-Arabinose 5-phosphate + H2O (R03254, EC 2.5.1.55). Catalysed by 2-dehydro-3-deoxyphosphooctonate aldolase (KDO 8-P synthase): kdsA (SUN_1920).
3. 3-Deoxy-D-manno-octulosonate 8-phosphate => 3-Deoxy-D-manno-octulosonate. 3-Deoxy-D-manno-octulosonate 8-phosphate + H2O <=> 3-Deoxy-D-manno-octulosonate + Orthophosphate (R03350, EC 3.1.3.45). Catalysed by 3-deoxy-D-manno-octulosonate 8-phosphate phosphatase (KDO 8-P phosphatase): SUN_1226.
4. 3-Deoxy-D-manno-octulosonate => CMP-3-deoxy-D-manno-octulosonate. CTP + 3-Deoxy-D-manno-octulosonate <=> Diphosphate + CMP-3-deoxy-D-manno-octulosonate (R03351, EC 2.7.7.38). Catalysed by 3-deoxy-manno-octulosonate cytidylyltransferase (CMP-KDO synthetase): kdsB (SUN_1670).

[Reaction sequence 2]
1. D-Glucose 1-phosphate => dTDP-glucose. dTTP + D-Glucose 1-phosphate <=> Diphosphate + dTDP-glucose (R02328, EC 2.7.7.24). Catalysed by glucose-1-phosphate thymidylyltransferase: SUN_1554.
2. dTDP-glucose => dTDP-4-oxo-6-deoxy-D-glucose. dTDP-glucose <=> dTDP-4-oxo-6-deoxy-D-glucose + H2O (R06513, EC 4.2.1.46). Catalysed by dTDP-glucose 4,6-dehydratase: SUN_1552, SUN_1714.
3. dTDP-4-oxo-6-deoxy-D-glucose <=> dTDP-4-dehydro-beta-L-rhamnose (R06514, EC 5.1.3.13). Catalysed by dTDP-4-dehydrorhamnose 3,5-epimerase: rfbC (SUN_1716).
4. dTDP-4-dehydro-beta-L-rhamnose => dTDP-L-rhamnose. dTDP-L-rhamnose + NADP+ <=> dTDP-4-dehydro-beta-L-rhamnose + NADPH + H+ (R02777, EC 1.1.1.133). Catalysed by dTDP-4-dehydrorhamnose reductase: rfbD (SUN_1715).

[Reaction sequence 3]
1. GDP-mannose => GDP-4-dehydro-6-deoxy-D-mannose. GDP-mannose <=> GDP-4-dehydro-6-deoxy-D-mannose + H2O (R00888, EC 4.2.1.47). Catalysed by GDPmannose 4,6-dehydratase: gmd (SUN_0342).
2. GDP-4-dehydro-6-deoxy-D-mannose => GDP-6-deoxy-D-talose. GDP-6-deoxy-D-talose + NAD+ <=> GDP-4-dehydro-6-deoxy-D-mannose + NADH + H+ (R03396, EC 1.1.1.135). Catalysed by GDP-6-deoxy-D-talose 4-dehydrogenase: SUN_0343. Alternatively: GDP-6-deoxy-D-talose + NADP+ <=> GDP-4-dehydro-6-deoxy-D-mannose + NADPH + H+ (R03398, EC 1.1.1.135). Catalysed by GDP-6-deoxy-D-talose 4-dehydrogenase: SUN_0343.

[Reaction sequence 4 (genes listed for only part of it)]
1. D-Glucose 1-phosphate <=> CDP-glucose. CTP + D-Glucose 1-phosphate <=> Diphosphate + CDP-glucose (R00956, EC 2.7.7.33). Catalysed by glucose-1-phosphate cytidylyltransferase: SUN_2137.
2. CDP-glucose => CDP-4-dehydro-6-deoxy-D-glucose. CDP-glucose <=> CDP-4-dehydro-6-deoxy-D-glucose + H2O (R02426, EC 4.2.1.45). Catalysed by CDP-glucose 4,6-dehydratase: SUN_2138.
3. CDP-4-dehydro-6-deoxy-D-glucose => CDP-4-dehydro-3,6-dideoxy-D-glucose. CDP-4-dehydro-3,6-dideoxy-D-glucose + NAD+ + H2O <=> CDP-4-dehydro-6-deoxy-D-glucose + NADH + H+ (R03391, EC 1.17.1.1). Catalysed by CDP-4-dehydro-6-deoxyglucose reductase, E1: SUN_2144. Alternatively: CDP-4-dehydro-3,6-dideoxy-D-glucose + NADP+ + H2O <=> CDP-4-dehydro-6-deoxy-D-glucose + NADPH + H+ (R03392, EC 1.17.1.1). Catalysed by CDP-4-dehydro-6-deoxyglucose reductase, E1: SUN_2144.
4. CDP-4-dehydro-3,6-dideoxy-D-glucose => CDP-abequose. Reaction R08711. No gene is listed for this step.

[Reaction sequence 5 (genes listed for only part of it)]
1. UDP-N-acetyl-alpha-D-glucosamine => UDP-N-acetyl-2-amino-2-deoxy-D-glucuronate. UDP-N-acetyl-alpha-D-glucosamine + 2 NAD+ + H2O <=> UDP-N-acetyl-2-amino-2-deoxy-D-glucuronate + 2 NADH + 2 H+ (R00421, EC 1.1.1.136). Catalysed by UDP-N-acetyl-D-glucosamine/UDP-N-acetyl-D-galactosamine dehydrogenase: SUN_1555.
2. UDP-N-acetyl-2-amino-2-deoxy-D-glucuronate => UDP-2-acetamido-2-deoxy-alpha-D-ribo-hex-3-uluronate. UDP-N-acetyl-2-amino-2-deoxy-D-glucuronate + NAD+ <=> UDP-2-acetamido-2-deoxy-alpha-D-ribo-hex-3-uluronate + NADH + H+ (R10140, EC 1.1.1.335). Catalysed by UDP-N-acetyl-2-amino-2-deoxyglucuronate dehydrogenase: SUN_0093.
3. UDP-2-acetamido-2-deoxy-alpha-D-ribo-hex-3-uluronate => UDP-2-acetamido-3-amino-2,3-dideoxy-alpha-D-glucuronate. UDP-2-acetamido-2-deoxy-alpha-D-ribo-hex-3-uluronate + L-Glutamate <=> UDP-2-acetamido-3-amino-2,3-dideoxy-alpha-D-glucuronate + 2-Oxoglutarate (R10141, EC 2.6.1.98). Catalysed by UDP-2-acetamido-2-deoxy-ribo-hexuluronate aminotransferase: SUN_0095.
4. UDP-2-acetamido-3-amino-2,3-dideoxy-alpha-D-glucuronate => UDP-2,3-diacetamido-2,3-dideoxy-alpha-D-glucuronate. Acetyl-CoA + UDP-2-acetamido-3-amino-2,3-dideoxy-alpha-D-glucuronate <=> CoA + UDP-2,3-diacetamido-2,3-dideoxy-alpha-D-glucuronate (R10100, EC 2.3.1.201). Catalysed by UDP-2-acetamido-3-amino-2,3-dideoxy-glucuronate N-acetyltransferase: SUN_0094.
5. UDP-2,3-diacetamido-2,3-dideoxy-alpha-D-glucuronate => UDP-2,3-diacetamido-2,3-dideoxy-alpha-D-mannuronate. Reaction R09600. No gene is listed for this step.

[Reaction sequence 6 (genes listed for only part of it)]
1. UDP-N-acetyl-alpha-D-glucosamine => UDP-2-acetamido-4-dehydro-2,6-dideoxyglucose. UDP-N-acetyl-alpha-D-glucosamine <=> UDP-2-acetamido-4-dehydro-2,6-dideoxyglucose + H2O (R10266, EC 4.2.1.135). Catalysed by UDP-N-acetylglucosamine 4,6-dehydratase: SUN_0106.
2. UDP-2-acetamido-4-dehydro-2,6-dideoxyglucose => UDP-2-acetamido-4-amino-2,4,6-trideoxy-alpha-D-glucose. UDP-2-acetamido-4-amino-2,4,6-trideoxy-alpha-D-glucose + 2-Oxoglutarate <=> UDP-2-acetamido-4-dehydro-2,6-dideoxyglucose + L-Glutamate (R04529, EC 2.6.1.34). Catalysed by UDP-N-acetylbacillosamine transaminase: SUN_0105.
3. UDP-2-acetamido-4-amino-2,4,6-trideoxy-alpha-D-glucose => UDP-N,N'-diacetylbacillosamine. Reaction R10099. No gene is listed for this step.

[Further reactions]
- D-glycero-beta-D-manno-Heptose 1,7-bisphosphate => D-glycero-beta-D-manno-Heptose 1-phosphate. D-glycero-beta-D-manno-Heptose 1,7-bisphosphate + H2O <=> D-glycero-beta-D-manno-Heptose 1-phosphate + Orthophosphate (R05647, EC 3.1.3.82). Catalysed by D-glycero-D-manno-heptose 1,7-bisphosphate phosphatase: SUN_1940.
- D-glycero-alpha-D-manno-Heptose 1,7-bisphosphate => D-glycero-alpha-D-manno-Heptose 1-phosphate. D-glycero-alpha-D-manno-Heptose 1,7-bisphosphate + H2O <=> D-glycero-alpha-D-manno-Heptose 1-phosphate + Orthophosphate (R09771, EC 3.1.3.83). Catalysed by D-glycero-D-manno-heptose 1,7-bisphosphate phosphatase: SUN_1940.
- UDP-N-acetyl-D-galactosamine => UDP-N-acetyl-D-galactosaminuronic acid. UDP-N-acetyl-D-galactosamine + 2 NAD+ + H2O <=> UDP-N-acetyl-D-galactosaminuronic acid + 2 NADH + 2 H+ (R06894, EC 1.1.1.-). Catalysed by UDP-N-acetyl-D-glucosamine/UDP-N-acetyl-D-galactosamine dehydrogenase: SUN_1555.
- dTDP-4-oxo-6-deoxy-D-glucose => dTDP-4-amino-4,6-dideoxy-D-galactose. dTDP-4-amino-4,6-dideoxy-D-galactose + 2-Oxoglutarate <=> dTDP-4-oxo-6-deoxy-D-glucose + L-Glutamate (R04438, EC 2.6.1.59). Catalysed by dTDP-4-amino-4,6-dideoxygalactose transaminase: SUN_1549.
- D-Mannose 1-phosphate <=> GDP-mannose. GTP + D-Mannose 1-phosphate <=> Diphosphate + GDP-mannose (R00885, EC 2.7.7.13). Catalysed by mannose-1-phosphate guanylyltransferase: SUN_0324; mannose-1-phosphate guanylyltransferase / phosphomannomutase: SUN_1275.
- D-Glucose 1-phosphate <=> UDP-glucose. UTP + D-Glucose 1-phosphate <=> Diphosphate + UDP-glucose (R00289, EC 2.7.7.9). Catalysed by UTP--glucose-1-phosphate uridylyltransferase: galU (SUN_1936).
- N-Acetyl-alpha-D-glucosamine 1-phosphate => UDP-N-acetyl-alpha-D-glucosamine. UTP + N-Acetyl-alpha-D-glucosamine 1-phosphate <=> Diphosphate + UDP-N-acetyl-alpha-D-glucosamine (R00416, EC 2.7.7.23). Catalysed by bifunctional UDP-N-acetylglucosamine pyrophosphorylase / glucosamine-1-phosphate N-acetyltransferase: glmU (SUN_1836).

[Compounds on the reference map, across all species]
UDP-glucose; UDP-N-acetyl-alpha-D-glucosamine; GDP-mannose; D-Glucose 1-phosphate; CMP-N-acetylneuraminate; UDP-glucuronate; D-Ribulose 5-phosphate; UDP-N-acetyl-D-galactosamine; N-Acetylneuraminate; D-Mannose 6-phosphate; GDP-L-fucose; CDP-glucose; D-Mannose 1-phosphate; N-Acetyl-D-mannosamine; dTDP-4-dehydro-beta-L-rhamnose; dTDP-glucose; Ferricytochrome b5; Ferrocytochrome b5; D-Arabinose 5-phosphate; UDP-N-acetyl-D-mannosamine; 3-Deoxy-D-manno-octulosonate; CDP-4-dehydro-6-deoxy-D-glucose; GDP-4-dehydro-6-deoxy-D-mannose; CDP-abequose; UDP-L-rhamnose; UDP-L-iduronate; GDP-6-deoxy-D-talose; GDP-6-deoxy-D-mannose; dTDP-6-deoxy-beta-L-talose; dTDP-L-rhamnose; N-Glycoloyl-neuraminate; CDP-3,6-dideoxy-D-glucose; CDP-3,6-dideoxy-D-mannose; CMP-N-glycoloylneuraminate; UDP-4-dehydro-6-deoxy-D-glucose; CMP-3-deoxy-D-manno-octulosonate; N-Acetyl-D-mannosamine 6-phosphate; dTDP-4-amino-4,6-dideoxy-D-glucose; CDP-4-dehydro-3,6-dideoxy-D-glucose; dTDP-4-amino-4,6-dideoxy-D-galactose; 3-Deoxy-D-manno-octulosonate 8-phosphate; N-Acetyl-alpha-D-glucosamine 1-phosphate; UDP-N-acetyl-2-amino-2-deoxy-D-glucuronate; UDP-2-acetamido-4-dehydro-2,6-dideoxyglucose; UDP-2-acetamido-4-amino-2,4,6-trideoxy-alpha-D-glucose; Sedoheptulose 7-phosphate; dTDP-4-acetamido-4,6-dideoxy-D-glucose; UDP-N-acetyl-D-mannosaminouronate; N-Acetylneuraminate 9-phosphate; ADP-D-glycero-beta-D-manno-heptose; ADP-L-glycero-beta-D-manno-heptose; dTDP-D-fucose; D-glycero-beta-D-manno-Heptose 7-phosphate; D-glycero-beta-D-manno-Heptose 1-phosphate; D-glycero-beta-D-manno-Heptose 1,7-bisphosphate; dTDP-4-oxo-6-deoxy-D-glucose; dTDP-3-oxo-6-deoxy-D-glucose; dTDP-3-amino-3,6-dideoxy-D-glucose; UDP-N-acetyl-D-galactosaminuronic acid; UDP-L-Ara4N; UDP-L-Ara4FN; UDP-L-Ara4O; Undecaprenyl phosphate alpha-L-Ara4FN; Undecaprenyl phosphate alpha-L-Ara4N; CDP-4-dehydro-3,6-dideoxy-D-glucose epimer; CDP-ascarylose; UDP-4-keto-rhamnose; UDP-2,3-diacetamido-2,3-dideoxy-alpha-D-glucuronate; UDP-2,3-diacetamido-2,3-dideoxy-alpha-D-mannuronate; UDP-2-acetamido-2,6-dideoxy-beta-L-arabino-hexos-4-ulose; D-glycero-alpha-D-manno-Heptose 7-phosphate; D-glycero-alpha-D-manno-Heptose 1,7-bisphosphate; D-glycero-alpha-D-manno-Heptose 1-phosphate; GDP-D-glycero-alpha-D-manno-heptose; dTDP-3-amino-3,6-dideoxy-alpha-D-galactopyranose; dTDP-3-dehydro-6-deoxy-alpha-D-galactopyranose; UDP-4-amino-4,6-dideoxy-N-acetyl-beta-L-altrosamine; UDP-2,4-bis(acetamido)-2,4,6-trideoxy-beta-L-altropyranose; 2,4-Bis(acetamido)-2,4,6-trideoxy-beta-L-altropyranose; Pseudaminic acid; CMP-pseudaminic acid; dTDP-3-acetamido-3,6-dideoxy-alpha-D-galactopyranose; UDP-N,N'-diacetylbacillosamine; UDP-2-acetamido-3-amino-2,3-dideoxy-alpha-D-glucuronate; UDP-2-acetamido-2-deoxy-alpha-D-ribo-hex-3-uluronate; dTDP-4-acetamido-4,6-dideoxy-alpha-D-galactose; N,N'-Diacetyllegionaminate; CMP-N,N'-diacetyllegionaminate; 2,4-Diacetamido-2,4,6-trideoxy-D-mannopyranose; GDP-4-dehydro-3,6-dideoxy-alpha-D-mannose; GDP-beta-L-colitose; GDP-4-amino-4,6-dideoxy-alpha-D-mannose; GDP-4-acetamido-4,6-dideoxy-alpha-D-mannose; dTDP-alpha-D-fucofuranose; UDP-2-acetamido-2,6-dideoxy-beta-L-talose; UDP-2-acetamido-2,6-dideoxy-beta-L-lyxo-4-hexulose; UDP-N-acetyl-beta-L-fucosamine; 3-Deoxy-D-glycero-D-galacto-non-2-ulopyranosonate; 3-Deoxy-D-glycero-D-galacto-non-2-ulopyranosonate 9-phosphate; CMP-3-deoxy-D-glycero-D-galacto-non-2-ulopyranosonate; UDP-2-acetamido-2-deoxy-alpha-D-galacturonamide; UDP-2,3-dideoxy-2-acetamido-3-acetamidino-alpha-D-mannuronic acid; UDP-2-acetamido-4-(D-alanylamino)-2,4,6-trideoxy-alpha-D-glucopyranose; UDP-2-acetamido-4-(D-alanylamino)-2,4,6-trideoxy-alpha-D-mannopyranose; 2-Acetamido-4-(D-alanylamino)-2,4,6-trideoxy-D-mannopyranose; 5-N-Acetyl-7-N-(D-alanyl)-legionaminic acid; CMP-5-N-acetyl-7-N-(D-alanyl)-legionaminic acid; UDP-2,4-diacetamido-2,4,6-trideoxy-beta-L-idose; UDP-2,4-diacetamido-2,4,6-trideoxy-beta-L-gulose; 2,4-Diacetamido-2,4,6-trideoxy-beta-L-gulose; 5,7-Diacetamido-3,5,7,9-tetradeoxy-L-glycero-D-galacto-non-2-ulosonic acid; CMP-5,7-diacetamido-3,5,7,9-tetradeoxy-L-glycero-D-galacto-non-2-ulosonic acid; dTDP-3-acetamido-3,6-dideoxy-alpha-D-glucose; UDP-2-acetamido-2,6-dideoxy-alpha-D-galactose; UDP-2-acetamido-2,6-dideoxy-alpha-D-glucose; UDP-2,6-dideoxy-2-acetamidino-beta-L-galactose; UDP-4-amino-4,6-dideoxy-N-acetyl-beta-L-idosamine; GDP-N-formyl-alpha-D-perosamine; UDP-2-acetamido-4-amino-2,4,6-trideoxy-D-galactose; UDP-2-acetamido-2-deoxy-L-altruronic acid; UDP-N-acetyl-alpha-D-xylosamine; UDP-yelosamine

The pathway described above: O-Antigen nucleotide sugar biosynthesis - Sulfurovum sp. NBC37-1
KEGG pathway sun00541
Class: Metabolism > Glycan biosynthesis and metabolism

[Modules complete in this genome]
- CMP-KDO biosynthesis, ribulose-5P => CMP-KDO (M00063)
- dTDP-L-Rha biosynthesis, Glc-1P => dTDP-L-Rha (M00793)
- GDP-6-deoxy-Tal biosynthesis, GDP-Man => GDP-6-deoxy-Tal (M01019)

[Related pathways]
- Pentose phosphate pathway; Fructose and mannose metabolism; Amino sugar and nucleotide sugar metabolism; Lipopolysaccharide biosynthesis
